Protein neddylation in Sylvia atricapilla

Class: Protein modification. Proteins placed by automatic annotation (unreviewed entries).

Other members. Genes: Nae1 (SYLATR_R01544, A0A7K7EFB5), Uba3 (SYLATR_R10887, A0A7K7EQ97)
